EMBL GEMs Sulfurospirillum barnesii SES 3: Arginine and proline metabolism
Organism: Sulfurospirillum barnesii SES 3
26 reactions and 19 genes.
The model file names no subsystems; reactions are grouped by the subsystem or pathway that their identifiers have in BiGG, VMH, KEGG or MetaCyc, so a group may be only a fragment of its pathway.

1. Acetylornithine deacetylase (ACODA), EC 3.5.1.16
   N2-Acetyl-L-ornithine + H2O => Acetate + Ornithine  (cytosol)

2. Ornithine carbamoyltransferase (OCBT), EC 2.1.3.3
   Carbamoyl phosphate + Ornithine <=> L-Citrulline + H+ + Phosphate  (cytosol)
   Genes: WP_014768625.1

3. Argininosuccinate synthase (ARGSS), EC 6.3.4.5
   L-Aspartate + ATP + L-Citrulline => AMP + N(omega)-(L-Arginino)succinate + H+ + Diphosphate  (cytosol)
   Genes: WP_014769410.1 or WP_014770239.1

4. Argininosuccinate lyase (ARGSL), EC 4.3.2.1
   N(omega)-(L-Arginino)succinate <=> L-Arginine + Fumarate  (cytosol)
   Genes: WP_014768849.1

5. Arginine decarboxylase (ARGDC), EC 4.1.1.19
   L-Arginine + H+ => Agmatine + CO2  (cytosol)
   Genes: WP_014769485.1

6. Agmatinase (AGMT), EC 3.5.3.11
   Agmatine + H2O => Putrescine + Urea  (cytosol)

7. Putrescine Transaminase (PTRCTA), EC 2.6.1.82
   2-Oxoglutarate + Putrescine => 4-Aminobutanal + L-Glutamate  (cytosol)

8. Aminobutyraldehyde dehydrogenase (ABUTD), EC 1.2.1.3
   4-Aminobutanal + H2O + NAD+ => 4-Aminobutanoate + 2 H+ + NADH  (cytosol)
   Genes: WP_014769362.1

9. 4-aminobutyrate transaminase (ABTA), EC 2.6.1.19
   4-Aminobutanoate + 2-Oxoglutarate => L-Glutamate + Succinic semialdehyde  (cytosol)
   Genes: WP_014769357.1

10. N-acetylglutamate synthase (ACGS), EC 2.3.1.1
   Acetyl-CoA + L-Glutamate => N-Acetyl-L-glutamate + CoA + H+  (cytosol)
   Genes: WP_014768907.1 or WP_014769840.1

11. Acetylglutamate kinase (ACGK), EC 2.7.2.8
   N-Acetyl-L-glutamate + ATP => N-Acetyl-L-glutamyl 5-phosphate + ADP  (cytosol)
   Genes: WP_014769580.1

12. N-acetyl-g-glutamyl-phosphate reductase (AGPR), EC 1.2.1.38
   N-Acetyl-L-glutamate 5-semialdehyde + NADP+ + Phosphate <=> N-Acetyl-L-glutamyl 5-phosphate + H+ + NADPH  (cytosol)
   Genes: WP_014768431.1

13. Acetylornithine transaminase (ACOTA), EC 2.6.1.11
   N2-Acetyl-L-ornithine + 2-Oxoglutarate <=> N-Acetyl-L-glutamate 5-semialdehyde + L-Glutamate  (cytosol)
   Genes: WP_014769112.1

14. Glutamate 5-kinase (GLU5K), EC 2.7.2.11
   ATP + L-Glutamate => ADP + L-Glutamate 5-phosphate  (cytosol)
   Genes: WP_014768750.1

15. Glutamate-5-semialdehyde dehydrogenase (G5SD), EC 1.2.1.41
   L-Glutamate 5-phosphate + H+ + NADPH => L-Glutamate 5-semialdehyde + NADP+ + Phosphate  (cytosol)
   Genes: WP_014769458.1

16. L-glutamate 5-semialdehyde dehydratase (spontaneous) (G5SADs)
   L-Glutamate 5-semialdehyde => 1-Pyrroline-5-carboxylate + H+ + H2O  (cytosol)
   Genes: none (spontaneous)

17. 1-pyrroline-5-carboxylate dehydrogenase (P5CD), EC 1.5.1.12
   1-Pyrroline-5-carboxylate + 2 H2O + NAD+ => L-Glutamate + H+ + NADH  (cytosol)
   Genes: WP_014768577.1

18. Pyrroline-5-carboxylate reductase (P5CR), EC 1.5.1.2
   1-Pyrroline-5-carboxylate + 2 H+ + NADPH => NADP+ + L-Proline  (cytosol)
   Genes: WP_014769959.1

19. Proline dehydrogenase (PROD2), EC 1.5.99.8
   FAD + L-Proline => 1-Pyrroline-5-carboxylate + FADH2 + H+  (cytosol)
   Genes: WP_014768577.1

20. Pyrroline-5-carboxylate reductase(nadh) (P5CRx), EC 1.5.99.8
   1-Pyrroline-5-carboxylate + 2 H+ + NADH => NAD+ + L-Proline  (cytosol)
   Genes: WP_014769959.1

21. Succinate-semialdehyde dehydrogenase (NAD) (SSALx), EC 1.2.1.24
   H2O + NAD+ + Succinic semialdehyde => 2 H+ + NADH + Succinate  (cytosol)
   Genes: WP_014769362.1

22. Succinate-semialdehyde dehydrogenase (NADP) (SSALy), EC 1.2.1.79
   H2O + NADP+ + Succinic semialdehyde => 2 H+ + NADPH + Succinate  (cytosol)
   Genes: WP_014769362.1

23. Ornithine transaminase (ORNTA), EC 2.6.1.13
   2-Oxoglutarate + Ornithine => L-Glutamate + L-Glutamate 5-semialdehyde  (cytosol)
   Genes: WP_014769112.1

24. Carbamoyl-phosphate synthase (glutamine-hydrolysing) (CBPS), EC 6.3.5.5
   2 ATP + L-Glutamine + H2O + Bicarbonate => 2 ADP + Carbamoyl phosphate + L-Glutamate + 2 H+ + Phosphate  (cytosol)
   Genes: WP_014768417.1 and WP_014770191.1

25. Glutathionylspermidine amidase (GSPMDA), EC 3.5.1.-, 3.5.1.78
   Glutathionylspermidine + H2O => Reduced glutathione + Spermidine  (cytosol)
   Genes: WP_014768336.1

26. Glutathionylspermidine synthetase (GSPMDS), EC 6.3.1.8, 6.3.1.9
   ATP + Reduced glutathione + Spermidine => ADP + Glutathionylspermidine + H+ + Phosphate  (cytosol)
   Genes: WP_014768336.1

Genes: WP_014769357.1, WP_014769362.1, WP_014769580.1, WP_014768907.1, WP_014769840.1, WP_014769112.1, WP_014768431.1, WP_014769485.1, WP_014768849.1, WP_014769410.1, WP_014770239.1, WP_014768417.1, WP_014770191.1, WP_014769458.1, WP_014768750.1, WP_014768336.1, WP_014768625.1, WP_014768577.1, WP_014769959.1